Organism: Pisum sativum
Source: MapMan bin assignment (PLAZA 5.0)

Genes assigned to this bin (1):
- Psat2g162160

MapMan bin: Protein homeostasis > ubiquitin-proteasome system > ubiquitin-fold protein conjugation > RUB/NEDD8 conjugation (neddylation) > RUB conjugation E2 protein (RCE1)
Identifier: 19.2.2.3.3
Parent bin: Protein homeostasis > ubiquitin-proteasome system > ubiquitin-fold protein conjugation > RUB/NEDD8 conjugation (neddylation)
